Organism: Pantoea alhagi. Proteins placed by automatic annotation (unreviewed entries).

Member: glucosamine-1-phosphate N-acetyltransferase (EC 2.3.1.157); UDP-N-acetylglucosamine diphosphorylase (EC 2.7.7.23). Genes: glmU (B1H58_07640, A0A1W6B4D6)
  alpha-D-glucosamine 1-phosphate + acetyl-CoA = N-acetyl-alpha-D-glucosamine 1-phosphate + CoA + H(+) [RHEA:13725]
  N-acetyl-alpha-D-glucosamine 1-phosphate + UTP + H(+) = UDP-N-acetyl-alpha-D-glucosamine + diphosphate [RHEA:13509]

Pathway: LPS lipid A biosynthesis (bacterial outer membrane biogenesis) in Pantoea alhagi.
